Coenzyme A biosynthesis in Escherichia coli O127:H6 str. E2348/69

Class: Cofactor biosynthesis. Proteins placed by automatic annotation (unreviewed entries).

Sub-pathway: CoA from (R)-pantothenate
Step 3 of 5: phosphopantothenoylcysteine decarboxylase (EC 4.1.1.36); phosphopantothenate--cysteine ligase (CTP) (EC 6.3.2.5). Genes: dfp (E2348C_3887, B7ULJ4)
  N-[(R)-4-phosphopantothenoyl]-L-cysteine + H(+) = (R)-4'-phosphopantetheine + CO2 [RHEA:16793]
  (R)-4'-phosphopantothenate + L-cysteine + CTP = N-[(R)-4-phosphopantothenoyl]-L-cysteine + CMP + diphosphate + H(+) [RHEA:19397]
Step 5 of 5: dephospho-CoA kinase (EC 2.7.1.24). Genes: coaE (E2348C_0107, B7UIF2)
  3'-dephospho-CoA + ATP = ADP + CoA + H(+) [RHEA:18245]
